Pathway: Ubiquinone and other terpenoid-quinone biosynthesis - Myotis daubentonii (Daubenton's bat)
KEGG pathway mdt00130
Organism: Myotis daubentonii (Daubenton's bat) (Eukaryotes > Animals > Mammals > Chiroptera)
Genes are placed on KEGG's reference pathway by orthology. The organism may not use every step.
Class: Metabolism > Metabolism of cofactors and vitamins

[Ubiquinone biosynthesis, eukaryotes, 4-hydroxybenzoate + polyprenyl-PP => ubiquinone (module M00128, complete in this genome)]
1. 4-Hydroxybenzoate + all-trans-Polyprenyl diphosphate => 4-Hydroxy-3-polyprenylbenzoate. all-trans-Polyprenyl diphosphate + 4-Hydroxybenzoate <=> 4-Hydroxy-3-polyprenylbenzoate + Diphosphate (R05000, EC 2.5.1.39). Catalysed by 4-hydroxybenzoate polyprenyltransferase: COQ2 (132217121).
2. 4-Hydroxy-3-polyprenylbenzoate => 3,4-Dihydroxy-5-polyprenylbenzoate. 4-Hydroxy-3-polyprenylbenzoate + 2 Reduced [2Fe-2S] ferredoxin + Oxygen + 2 H+ <=> 3,4-Dihydroxy-5-polyprenylbenzoate + 2 Oxidized [2Fe-2S] ferredoxin + H2O (R08770, EC 1.14.15.45). Catalysed by 4-hydroxy-3-polyprenylbenzoate 5-hydroxylase / 2-methoxy-6-polyprenylphenol 4-hydroxylase: COQ6 (132231522).
3. 3,4-Dihydroxy-5-polyprenylbenzoate => 3-Methoxy-4-hydroxy-5-polyprenylbenzoate. 3,4-Dihydroxy-5-polyprenylbenzoate + S-Adenosyl-L-methionine <=> 3-Methoxy-4-hydroxy-5-polyprenylbenzoate + S-Adenosyl-L-homocysteine (R08771, EC 2.1.1.114). Catalysed by polyprenyldihydroxybenzoate methyltransferase / 3-demethylubiquinol 3-O-methyltransferase: COQ3 (132237053).
4. 3-Methoxy-4-hydroxy-5-polyprenylbenzoate => 2-Polyprenyl-6-methoxyphenol. 3-Methoxy-4-hydroxy-5-polyprenylbenzoate <=> 2-Polyprenyl-6-methoxyphenol + CO2 (R08772, EC 4.1.1.130). Catalysed by 4-hydroxy-3-methoxy-5-polyprenylbenzoate decarboxylase: COQ4 (132212436).
5. 2-Polyprenyl-6-methoxyphenol => 2-Methoxy-6-all-trans-polyprenyl-1,4-benzoquinol. 2-Polyprenyl-6-methoxyphenol + 2 Reduced [2Fe-2S] ferredoxin + Oxygen + 2 H+ <=> 2-Methoxy-6-all-trans-polyprenyl-1,4-benzoquinol + 2 Oxidized [2Fe-2S] ferredoxin + H2O (R13426, EC 1.14.15.46). Catalysed by 4-hydroxy-3-polyprenylbenzoate 5-hydroxylase / 2-methoxy-6-polyprenylphenol 4-hydroxylase: COQ6.
6. 2-Methoxy-6-all-trans-polyprenyl-1,4-benzoquinol => 5-Methoxy-2-methyl-3-(all-trans-polyprenyl)benzene-1,4-diol. S-Adenosyl-L-methionine + 2-Methoxy-6-all-trans-polyprenyl-1,4-benzoquinol <=> S-Adenosyl-L-homocysteine + 5-Methoxy-2-methyl-3-(all-trans-polyprenyl)benzene-1,4-diol (R09737, EC 2.1.1.201). Catalysed by 2-methoxy-6-polyprenyl-1,4-benzoquinol methylase: COQ5 (132221790).
7. 5-Methoxy-2-methyl-3-(all-trans-polyprenyl)benzene-1,4-diol <=> 2-Polyprenyl-3-methyl-6-methoxy-1,4-benzoquinone. Reaction R13456. No gene is listed for this step.
8. 2-Polyprenyl-3-methyl-6-methoxy-1,4-benzoquinone => 2-Polyprenyl-3-methyl-5-hydroxy-6-methoxy-1,4-benzoquinone. 2-Polyprenyl-3-methyl-6-methoxy-1,4-benzoquinone + NADH + Oxygen <=> 2-Polyprenyl-3-methyl-5-hydroxy-6-methoxy-1,4-benzoquinone + NAD+ + H2O (R13408, EC 1.14.13.253). Catalysed by 3-demethoxyubiquinone 3-hydroxylase (NADH): COQ7 (132233131).
9. 2-Polyprenyl-3-methyl-5-hydroxy-6-methoxy-1,4-benzoquinone <=> Ubiquinone. 2-Polyprenyl-3-methyl-5-hydroxy-6-methoxy-1,4-benzoquinone + S-Adenosyl-L-methionine <=> Ubiquinone + S-Adenosyl-L-homocysteine (R08781, EC 2.1.1.64). Catalysed by polyprenyldihydroxybenzoate methyltransferase / 3-demethylubiquinol 3-O-methyltransferase: COQ3.

[Further reactions]
- Phylloquinol => Vitamin K1 epoxide. Gla protein + Vitamin K1 epoxide + H2O <=> Gla protein precursor + Phylloquinol + CO2 + Oxygen (R05144, EC 4.1.1.90). Catalysed by vitamin K-dependent gamma-carboxylase: GGCX (132213144).
- Vitamin K1 epoxide => Phylloquinone. Phylloquinone + Oxidized dithiothreitol + H2O <=> Vitamin K1 epoxide + Dithiothreitol (R03511, EC 1.17.4.4). Catalysed by vitamin-K-epoxide reductase (warfarin-sensitive): 132228416, VKORC1 (132232714), VKORC1L1 (132233149).
- Phylloquinone => Phylloquinol. Phylloquinone + NADH + H+ <=> Phylloquinol + NAD+ (R03816, EC 1.6.5.2). Catalysed by NAD(P)H dehydrogenase (quinone): NQO1 (132217408).
- Menaquinol => 2,3-Epoxymenaquinone. 2,3-Epoxymenaquinone + Gla protein + H2O <=> Menaquinol + Gla protein precursor + CO2 + Oxygen (R09991, EC 4.1.1.90). Catalysed by vitamin K-dependent gamma-carboxylase: GGCX.
- 2,3-Epoxymenaquinone => Menaquinone. 2,3-Epoxymenaquinone + Dithiothreitol <=> Menaquinone + Oxidized dithiothreitol + H2O (R09992, EC 1.17.4.4). Catalysed by vitamin-K-epoxide reductase (warfarin-sensitive): 132228416, VKORC1, VKORC1L1.
- Menaquinone => Menaquinol. Menaquinone + H+ + NADH <=> Menaquinol + NAD+ (R02964, EC 1.6.5.2). Catalysed by NAD(P)H dehydrogenase (quinone): NQO1.
- L-Tyrosine => 3-(4-Hydroxyphenyl)pyruvate. L-Tyrosine + 2-Oxoglutarate <=> 3-(4-Hydroxyphenyl)pyruvate + L-Glutamate (R00734, EC 2.6.1.5). Catalysed by tyrosine aminotransferase: TAT (132217376).
- 2-Hexaprenyl-3-methyl-5-hydroxy-6-methoxy-1,4-benzoquinone => Ubiquinone. 2-Hexaprenyl-3-methyl-5-hydroxy-6-methoxy-1,4-benzoquinone + S-Adenosyl-L-methionine <=> Ubiquinone-6 + S-Adenosyl-L-homocysteine (R02175, EC 2.1.1.64). Catalysed by polyprenyldihydroxybenzoate methyltransferase / 3-demethylubiquinol 3-O-methyltransferase: COQ3.
- S-Adenosyl-L-methionine + 3-Demethylubiquinone-9 <=> S-Adenosyl-L-homocysteine + Ubiquinone-9 (R07235, EC 2.1.1.64). Catalysed by polyprenyldihydroxybenzoate methyltransferase / 3-demethylubiquinol 3-O-methyltransferase: COQ3.
- 2-Polyprenyl-6-methoxyphenol + Oxygen <=> 2-Polyprenyl-6-methoxy-1,4-benzoquinone + H2O (R08773, EC 1.14.13.-). Catalysed by 4-hydroxy-3-polyprenylbenzoate 5-hydroxylase / 2-methoxy-6-polyprenylphenol 4-hydroxylase: COQ6.
- 2-Polyprenyl-6-methoxy-1,4-benzoquinone + S-Adenosyl-L-methionine <=> 2-Polyprenyl-3-methyl-6-methoxy-1,4-benzoquinone + S-Adenosyl-L-homocysteine (R08774). Catalysed by 2-methoxy-6-polyprenyl-1,4-benzoquinol methylase: COQ5.

[Modules complete in this genome]
- Ubiquinone biosynthesis, eukaryotes, 4-hydroxybenzoate + polyprenyl-PP => ubiquinone (M00128)
